L-histidine biosynthesis in Pseudoalteromonas denitrificans DSM 6059

Class: Amino-acid biosynthesis. Proteins placed by automatic annotation (unreviewed entries).

Sub-pathway: L-histidine from 5-phospho-alpha-D-ribose 1-diphosphate
Step 1 of 9: ATP phosphoribosyltransferase (EC 2.4.2.17). Genes: hisG (SAMN02745724_01018, A0A1I1GS55)
  1-(5-phospho-beta-D-ribosyl)-ATP + diphosphate = 5-phospho-alpha-D-ribose 1-diphosphate + ATP [RHEA:18473]
Step 3 of 9: phosphoribosyl-AMP cyclohydrolase (EC 3.5.4.19); phosphoribosyl-ATP diphosphatase (EC 3.6.1.31). Genes: hisI (SAMN02745724_01025, A0A1I1GSR5)
  1-(5-phospho-beta-D-ribosyl)-5'-AMP + H2O = 1-(5-phospho-beta-D-ribosyl)-5-[(5-phospho-beta-D-ribosylamino)methylideneamino]imidazole-4-carboxamide [RHEA:20049]
  1-(5-phospho-beta-D-ribosyl)-ATP + H2O = 1-(5-phospho-beta-D-ribosyl)-5'-AMP + diphosphate + H(+) [RHEA:22828]
Step 4 of 9: 1-(5-phosphoribosyl)-5-[(5-phosphoribosylamino)methylideneamino]imidazole-4-carboxamide isomerase (EC 5.3.1.16). Genes: hisA (SAMN02745724_01023, A0A1I1GSK6)
  1-(5-phospho-beta-D-ribosyl)-5-[(5-phospho-beta-D-ribosylamino)methylideneamino]imidazole-4-carboxamide = 5-[(5-phospho-1-deoxy-D-ribulos-1-ylimino)methylamino]-1-(5-phospho-beta-D-ribosyl)imidazole-4-carboxamide [RHEA:15469]
Step 5 of 9: imidazole glycerol-phosphate synthase (EC 4.3.2.10). Genes: hisF (SAMN02745724_01024, A0A1I1GSR9), SAMN02745724_01246 (A0A1I1HKD1)
  5-[(5-phospho-1-deoxy-D-ribulos-1-ylimino)methylamino]-1-(5-phospho-beta-D-ribosyl)imidazole-4-carboxamide + L-glutamine = D-erythro-1-(imidazol-4-yl)glycerol 3-phosphate + 5-amino-1-(5-phospho-beta-D-ribosyl)imidazole-4-carboxamide + L-glutamate + H(+) [RHEA:24793]
Step 5 of 9: imidazole glycerol-phosphate synthase (EC 4.3.2.10); glutaminase (EC 3.5.1.2). Genes: hisH (SAMN02745724_01022, A0A1I1H0Q0), hisH (SAMN02745724_01247, A0A1I1HLC6)
  5-[(5-phospho-1-deoxy-D-ribulos-1-ylimino)methylamino]-1-(5-phospho-beta-D-ribosyl)imidazole-4-carboxamide + L-glutamine = D-erythro-1-(imidazol-4-yl)glycerol 3-phosphate + 5-amino-1-(5-phospho-beta-D-ribosyl)imidazole-4-carboxamide + L-glutamate + H(+) [RHEA:24793]
  L-glutamine + H2O = L-glutamate + NH4(+) [RHEA:15889]
Step 6 of 9: imidazoleglycerol-phosphate dehydratase (EC 4.2.1.19); histidinol-phosphatase (EC 3.1.3.15). Genes: hisB (SAMN02745724_01021, A0A1I1GTB6)
  D-erythro-1-(imidazol-4-yl)glycerol 3-phosphate = 3-(imidazol-4-yl)-2-oxopropyl phosphate + H2O [RHEA:11040]
  L-histidinol phosphate + H2O = L-histidinol + phosphate [RHEA:14465]
Step 7 of 9: histidinol-phosphate transaminase (EC 2.6.1.9). Genes: SAMN02745724_01020 (A0A1I1GS94)
  L-histidinol phosphate + 2-oxoglutarate = 3-(imidazol-4-yl)-2-oxopropyl phosphate + L-glutamate [RHEA:23744]
Step 9 of 9: histidinol dehydrogenase (EC 1.1.1.23). Genes: hisD (SAMN02745724_01019, A0A1I1GT24)
  L-histidinol + 2 NAD(+) + H2O = L-histidine + 2 NADH + 3 H(+) [RHEA:20641]
